DTTP biosynthesis in Lachnellula occidentalis

Class: Pyrimidine metabolism. Proteins placed by automatic annotation (unreviewed entries).

Member: thymidylate synthase (EC 2.1.1.45). Genes: TMP1 (LOCC1_G001761, A0A8H8S5W2)
  dUMP + (6R)-5,10-methylene-5,6,7,8-tetrahydrofolate = 7,8-dihydrofolate + dTMP [RHEA:12104]
